Adenosylcobalamin biosynthesis in Paenibacillus zeisoli

Class: Cofactor biosynthesis. Proteins placed by automatic annotation (unreviewed entries).

Sub-pathway: adenosylcobalamin from cob(II)yrinate a,c-diamide
Step 2 of 7: corrinoid adenosyltransferase (EC 2.5.1.17). Genes: EJP77_17850 (A0A3S1DV33)
  2 cob(II)yrinate a,c diamide + reduced [electron-transfer flavoprotein] + 2 ATP = 2 adenosylcob(III)yrinate a,c-diamide + 2 triphosphate + oxidized [electron-transfer flavoprotein] + 3 H(+) [RHEA:11528]
  2 cob(II)alamin + reduced [electron-transfer flavoprotein] + 2 ATP = 2 adenosylcob(III)alamin + 2 triphosphate + oxidized [electron-transfer flavoprotein] + 3 H(+) [RHEA:28671]
Step 5 of 7: adenosylcobinamide-phosphate guanylyltransferase (EC 2.7.7.62); adenosylcobinamide kinase (EC 2.7.1.156). Genes: EJP77_17525 (A0A433X2X8)
  adenosylcob(III)inamide phosphate + GTP + H(+) = adenosylcob(III)inamide-GDP + diphosphate [RHEA:22712]
  adenosylcob(III)inamide + GTP = adenosylcob(III)inamide phosphate + GDP + H(+) [RHEA:15765]
  adenosylcob(III)inamide + ATP = adenosylcob(III)inamide phosphate + ADP + H(+) [RHEA:15769]
Step 7 of 7: adenosylcobinamide-GDP ribazoletransferase (EC 2.7.8.26). Genes: cobS (EJP77_17530, A0A3S1B6A3)
  alpha-ribazole 5'-phosphate + adenosylcob(III)inamide-GDP = adenosylcob(III)alamin 5'-phosphate + GMP + H(+) [RHEA:23560]
  alpha-ribazole + adenosylcob(III)inamide-GDP = adenosylcob(III)alamin + GMP + H(+) [RHEA:16049]

Not placed at a step:
Other members. Genes: cobQ (EJP77_17535, A0A3S1JLL5), cobD (EJP77_17495, A0A433X2W2)
